A KEGG organism pathway
Organism: Cryptococcus decagattii (Eukaryotes > Fungi > Basidiomycetes > Tremellomycetes)
Derived from the reference map by orthology, which does not show that the pathway is active here.

[Reactions]
  3-Cyano-L-alanine => gamma-Glutamyl-beta-cyanoalanine. 3-Cyano-L-alanine + L-Glutamate <=> gamma-Glutamyl-beta-cyanoalanine + H2O (R03970, EC 2.3.2.2). Catalysed by gamma-glutamyltranspeptidase / glutathione hydrolase: IAS62_001029 (89987804), IAS62_003015 (89989788); gamma-glutamyltranspeptidase / glutathione hydrolase / leukotriene-C4 hydrolase: IAS62_000507 (89987283).
  3-Aminopropiononitrile => gamma-Glutamyl-beta-aminopropiononitrile. 3-Aminopropiononitrile + L-Glutamate <=> gamma-Glutamyl-beta-aminopropiononitrile + H2O (R03971, EC 2.3.2.2). Catalysed by gamma-glutamyltranspeptidase / glutathione hydrolase: IAS62_001029, IAS62_003015; gamma-glutamyltranspeptidase / glutathione hydrolase / leukotriene-C4 hydrolase: IAS62_000507.
  Dhurrin => (S)-4-Hydroxymandelonitrile. Dhurrin + H2O <=> (S)-4-Hydroxymandelonitrile + beta-D-Glucose (R10035, EC 3.2.1.21). Catalysed by beta-glucosidase: IAS62_001288 (89988063), IAS62_005738 (89992508), IAS62_006200 (89992969).
  Glycine <=> L-Serine. 5,10-Methylenetetrahydrofolate + Glycine + H2O <=> Tetrahydrofolate + L-Serine (R00945, EC 2.1.2.1). Catalysed by glycine hydroxymethyltransferase: IAS62_000040 (89986816).
  Prunasin => Mandelonitrile. Prunasin + H2O <=> Mandelonitrile + D-Glucose (R02558, EC 3.2.1.21). Catalysed by beta-glucosidase: IAS62_001288, IAS62_005738, IAS62_006200.
  Amygdalin => Prunasin. Prunasin + D-Glucose <=> Amygdalin + H2O (R02985, EC 3.2.1.21). Catalysed by beta-glucosidase: IAS62_001288, IAS62_005738, IAS62_006200.
  Lotaustralin => (2R)-2-Hydroxy-2-methylbutanenitrile. Lotaustralin + H2O <=> (2R)-2-Hydroxy-2-methylbutanenitrile + beta-D-Glucose (R10039, EC 3.2.1.21). Catalysed by beta-glucosidase: IAS62_001288, IAS62_005738, IAS62_006200.
  Linamarin => Acetone cyanohydrin. Linamarin + H2O <=> Acetone cyanohydrin + beta-D-Glucose (R10040, EC 3.2.1.21). Catalysed by beta-glucosidase: IAS62_001288, IAS62_005738, IAS62_006200.

This pathway is Cyanoamino acid metabolism - Cryptococcus decagattii.
KEGG pathway cdec00460
Class: Metabolism > Metabolism of other amino acids
